Pathway: Basal transcription factors - Gymnogyps californianus (California condor)
KEGG pathway gcl03022
Organism: Gymnogyps californianus (California condor) (Eukaryotes > Animals > Birds > Accipitriformes)
Genes are placed on KEGG's reference pathway by orthology. The organism may not use every step.
Class: Genetic Information Processing > Transcription

Genes
GTF2A1L (127014205): TFIIA-alpha and beta-like factor [K03122]
GTF2A1 (127016668): transcription initiation factor IIA subunit 1 [K03122]
GTF2A2 (127020830): transcription initiation factor IIA subunit 2 [K03123]
GTF2B (127019078): transcription initiation factor IIB [K03124]
TBP (127014870): TATA-box-binding protein [K03120]
TBPL1 (127015104): TATA box-binding protein-like 1 [K03120]
TBPL2 (127016923): TATA box-binding protein-like 2 isoform X1 [K03120]
TAF1 (127019473): LOW QUALITY PROTEIN: transcription initiation factor TFIID subunit 1 [K03125; EC 2.3.1.48, 2.7.11.1]
TAF2 (127013871): transcription initiation factor TFIID subunit 2 [K03128]
TAF7L (127019577): transcription initiation factor TFIID subunit 7-like [K03132]
TAF8 (127026162): transcription initiation factor TFIID subunit 8 [K14649]
TAF3 (127012663): transcription initiation factor TFIID subunit 3 [K14650]
TAF10 (127019857): transcription initiation factor TFIID subunit 10 [K03134]
TAF5L (127014819): TAF5-like RNA polymerase II p300/CBP-associated factor-associated factor 65 kDa subunit 5L [K03130]
TAF5 (127017487): transcription initiation factor TFIID subunit 5 isoform X1 [K03130]
127021056: transcription initiation factor TFIID subunit 4-like [K03129]
TAF4 (127023421): transcription initiation factor TFIID subunit 4 isoform X1 [K03129]
TAF4B (127029940): transcription initiation factor TFIID subunit 4B isoform X1 [K03129]
TAF12 (127025069): transcription initiation factor TFIID subunit 12 isoform X1 [K03126]
TAF9B (127019579): transcription initiation factor TFIID subunit 9B [K14535]
TAF11 (127026246): transcription initiation factor TFIID subunit 11 [K03135]
TAF13 (127029680): transcription initiation factor TFIID subunit 13 [K03127]
TAF15 (127024521): TATA-binding protein-associated factor 2N [K14651]
127015839: general transcription factor IIE subunit 1-like isoform X1 [K03136]
GTF2E1 (127029418): general transcription factor IIE subunit 1 [K03136]
GTF2E2 (127015756): transcription initiation factor IIE subunit beta isoform X1 [K03137]
GTF2F2 (127027291): general transcription factor IIF subunit 2 isoform X1 [K03139; EC 5.6.2.-]
GTF2H1 (127016511): general transcription factor IIH subunit 1 isoform X1 [K03141]
GTF2H2 (127027373): general transcription factor IIH subunit 2 isoform X1 [K03142]
GTF2H3 (127022768): general transcription factor IIH subunit 3 isoform X1 [K03143]
ERCC3 (127018292): general transcription and DNA repair factor IIH helicase subunit XPB [K10843; EC 5.6.2.4]
GTF2H5 (127014808): general transcription factor IIH subunit 5 [K10845]
MNAT1 (127017290): CDK-activating kinase assembly factor MAT1 isoform X1 [K10842]
CCNH (127027411): cyclin-H isoform X1 [K06634]
GTF2I (127024247): general transcription factor II-I isoform X1 [K03121]
